A KEGG organism pathway
Organism: Diaphorobacter nitroreducens (Prokaryotes > Bacteria > Betaproteobacteria > Diaphorobacter)
Derived from the reference map by orthology, which does not show that the pathway is active here.

## Reaction sequence 1
1. D-Glucose 1-phosphate => dTDP-glucose. dTTP + D-Glucose 1-phosphate <=> Diphosphate + dTDP-glucose (R02328, EC 2.7.7.24). Catalysed by glucose-1-phosphate thymidylyltransferase: BA022_12145.
2. dTDP-glucose => dTDP-4-oxo-6-deoxy-D-glucose. dTDP-glucose <=> dTDP-4-oxo-6-deoxy-D-glucose + H2O (R06513, EC 4.2.1.46). Catalysed by dTDP-glucose 4,6-dehydratase: BA022_12155.
3. dTDP-4-oxo-6-deoxy-D-glucose <=> dTDP-4-dehydro-beta-L-rhamnose (R06514, EC 5.1.3.13). Catalysed by dTDP-4-dehydrorhamnose 3,5-epimerase: BA022_12140.
4. dTDP-4-dehydro-beta-L-rhamnose => dTDP-L-rhamnose. dTDP-L-rhamnose + NADP+ <=> dTDP-4-dehydro-beta-L-rhamnose + NADPH + H+ (R02777, EC 1.1.1.133). Catalysed by dTDP-4-dehydrorhamnose reductase: BA022_12150.

## Further reactions
- 1D-myo-Inositol 3-phosphate => myo-Inositol. 1D-myo-Inositol 3-phosphate + H2O <=> myo-Inositol + Orthophosphate (R01187, EC 3.1.3.25). Catalysed by myo-inositol-1(or 4)-monophosphatase: BA022_09980.
- D-Glucose => D-Glucose 6-phosphate. ATP + D-Glucose <=> ADP + D-Glucose 6-phosphate (R00299, EC 2.7.1.2). Catalysed by glucokinase: BA022_12345.

## Compounds on the reference map, across all species
D-Glucose; D-Glucose 6-phosphate; D-Glucose 1-phosphate; myo-Inositol; Streptomycin; dTDP-4-dehydro-beta-L-rhamnose; 2,4,6/3,5-Pentahydroxycyclohexanone; dTDP-glucose; Streptidine 6-phosphate; Streptomycin 6-phosphate; 1-Amino-1-deoxy-scyllo-inositol; Dihydrostreptomycin 6-phosphate; 1-Amino-1-deoxy-scyllo-inositol 4-phosphate; 1-Guanidino-1-deoxy-scyllo-inositol 4-phosphate; 1D-1-Guanidino-3-amino-1,3-dideoxy-scyllo-inositol; dTDP-L-rhamnose; dTDP-L-dihydrostreptose; 1D-myo-Inositol 3-phosphate; 1-Guanidino-1-deoxy-scyllo-inositol; 1D-1-Guanidino-1-deoxy-3-dehydro-scyllo-inositol; O-(1->4)-alpha-L-Dihydrostreptosyl-streptidine 6-phosphate; NDP-N-methyl-L-glucosamine; N1-Amidinostreptamine 6-phosphate; dTDP-4-oxo-6-deoxy-D-glucose

The pathway described above: Streptomycin biosynthesis - Diaphorobacter nitroreducens
KEGG pathway dpy00521
Class: Metabolism > Biosynthesis of other secondary metabolites

Streptomycin is an aminocyclitol-aminoglycoside antibiotic produced by Streptomyces griseus. Streptomycin consists of aminocyclitol (streptidine), 6-deoxyhexose (streptose), and N-methyl-L-glucosamine moieties, which are formed by independent biosynthetic pathways. All of the moieties are derived from D-glucose. The streptidine moiety is synthesized via myo-inositol, which is then oxidized at C-1 and transaminated to give scyllo-inosamine. After phosphorylation, the compound is transamidinated by arginine. The same procedure is repeated at the C-3 position. The streptose moiety is made from D-glucose via a dTDP-glucose pathway. The exact biosynthetic route for the N-methyl-L-glucosamine moiety is unknown, though the biosynthetic gene cluster have been proposed.

## Modules complete in this genome
- dTDP-L-Rha biosynthesis, Glc-1P => dTDP-L-Rha (M00793)

## Drugs
- Streptomycin (INN)

## Related pathways
- Polyketide sugar unit biosynthesis
